Pathway: Galactose metabolism - Flagellimonas sp. CMM7
KEGG pathway flb00052
Organism: Flagellimonas sp. CMM7 (Prokaryotes > Bacteria > Bacteroidota > Flagellimonas)
The steps and any description are KEGG's general ones. This genome's genes are matched to them by orthology.
Class: Metabolism > Carbohydrate metabolism

Galactose degradation, Leloir pathway, galactose => alpha-D-glucose-1P (module M00632, complete in this genome):
Step 1: D-Galactose <=> alpha-D-Galactose (R10619, EC 5.1.3.3). Catalysed by aldose 1-epimerase: LV704_02410, LV704_19650.
Step 2: alpha-D-Galactose => alpha-D-Galactose 1-phosphate. ATP + alpha-D-Galactose <=> ADP + alpha-D-Galactose 1-phosphate (R01092, EC 2.7.1.6). Catalysed by galactokinase: galK (LV704_02420), LV704_13635, galK (LV704_13720).
Step 3: alpha-D-Galactose 1-phosphate + UDP-glucose <=> UDP-alpha-D-galactose + D-Glucose 1-phosphate. UDP-glucose + alpha-D-Galactose 1-phosphate <=> D-Glucose 1-phosphate + UDP-alpha-D-galactose (R00955, EC 2.7.7.12). Catalysed by UDPglucose--hexose-1-phosphate uridylyltransferase: LV704_02415, LV704_13725.
Step 4: UDP-alpha-D-galactose <=> UDP-glucose. UDP-glucose <=> UDP-alpha-D-galactose (R00291, EC 5.1.3.2). Catalysed by UDP-glucose 4-epimerase: galE (LV704_05265).

Further reactions:
- D-Tagatose 6-phosphate <=> D-Tagatose 1,6-bisphosphate. D-Tagatose 6-phosphate + ATP <=> D-Tagatose 1,6-bisphosphate + ADP (R03236, EC 2.7.1.11). Catalysed by 6-phosphofructokinase 1: pfkA (LV704_00120), LV704_05330.
- D-Tagatose 6-phosphate <=> D-Tagatose 1,6-bisphosphate. CTP + D-Tagatose 6-phosphate <=> CDP + D-Tagatose 1,6-bisphosphate (R03237, EC 2.7.1.11). Catalysed by 6-phosphofructokinase 1: pfkA, LV704_05330.
- D-Tagatose 6-phosphate <=> D-Tagatose 1,6-bisphosphate. UTP + D-Tagatose 6-phosphate <=> UDP + D-Tagatose 1,6-bisphosphate (R03238, EC 2.7.1.11). Catalysed by 6-phosphofructokinase 1: pfkA, LV704_05330.
- D-Tagatose 6-phosphate <=> D-Tagatose 1,6-bisphosphate. ITP + D-Tagatose 6-phosphate <=> IDP + D-Tagatose 1,6-bisphosphate (R03239, EC 2.7.1.11). Catalysed by 6-phosphofructokinase 1: pfkA, LV704_05330.
- alpha-D-Glucose <=> alpha-D-Glucose 6-phosphate. ATP + alpha-D-Glucose <=> ADP + alpha-D-Glucose 6-phosphate (R01786, EC 2.7.1.2). Catalysed by glucokinase: glk (LV704_02035); glucokinase: LV704_00270, LV704_05350.
- Sucrose => D-Glucose + D-Fructose. Sucrose + H2O <=> D-Fructose + D-Glucose (R00801, EC 3.2.1.10, 3.2.1.20). Catalysed by oligo-1,6-glucosidase: LV704_01470; alpha-glucosidase: LV704_01405.
- D-Glucose 1-phosphate <=> alpha-D-Glucose 6-phosphate (R00959, EC 5.4.2.2). Catalysed by phosphoglucomutase: LV704_15895.

Modules complete in this genome:
- Galactose degradation, Leloir pathway, galactose => alpha-D-glucose-1P (M00632)
- UDP-Gal biosynthesis, Gal => UDP-Gal (M00554)
